Organism: Oncorhynchus tshawytscha. Proteins placed by automatic annotation (unreviewed entries).

Sub-pathway: creatine from L-arginine and glycine
Step 2 of 2: guanidinoacetate N-methyltransferase (EC 2.1.1.2). Genes: GAMT (A0A8C8I4D8)
  guanidinoacetate + S-adenosyl-L-methionine = creatine + S-adenosyl-L-homocysteine + H(+) [RHEA:10656]

Not placed at a step:
Other members. Genes: GAMT (A0A8C8GS09)

Pathway: creatine biosynthesis (amine and polyamine biosynthesis) in Oncorhynchus tshawytscha.
